Lysine biosynthesis - Cutaneotrichosporon cavernicola
KEGG pathway ccac00300
Organism: Cutaneotrichosporon cavernicola (Eukaryotes > Fungi > Basidiomycetes > Tremellomycetes)
The steps and any description are KEGG's general ones. This genome's genes are matched to them by orthology.
Class: Metabolism > Amino acid metabolism

Lysine biosynthesis, AAA pathway, 2-oxoglutarate => 2-aminoadipate => lysine (module M00030, complete in this genome):
1. 2-Oxoglutarate + Acetyl-CoA => (R)-2-Hydroxybutane-1,2,4-tricarboxylate. Acetyl-CoA + H2O + 2-Oxoglutarate <=> (R)-2-Hydroxybutane-1,2,4-tricarboxylate + CoA (R00271, EC 2.3.3.14). Catalysed by homocitrate synthase: LYS21 (CcaHIS019_0703000).
2. (R)-2-Hydroxybutane-1,2,4-tricarboxylate <=> (Z)-But-1-ene-1,2,4-tricarboxylate. (R)-2-Hydroxybutane-1,2,4-tricarboxylate <=> (Z)-But-1-ene-1,2,4-tricarboxylate + H2O (R03444, EC 4.2.1.-). Catalysed by homoaconitase: ACO2 (CcaHIS019_0200960).
3. (Z)-But-1-ene-1,2,4-tricarboxylate <=> Homoisocitrate. Homoisocitrate <=> (Z)-But-1-ene-1,2,4-tricarboxylate + H2O (R04371, EC 4.2.1.36). Catalysed by homoaconitate hydratase: LYS4 (CcaHIS019_0702660).
4. Homoisocitrate <=> 2-Oxoadipate. Homoisocitrate + NAD+ <=> 2-Oxoadipate + CO2 + NADH + H+ (R01934, EC 1.1.1.87). Catalysed by homoisocitrate dehydrogenase: LYS12 (CcaHIS019_0111110).
5. 2-Oxoadipate <=> L-2-Aminoadipate. L-2-Aminoadipate + 2-Oxoglutarate <=> 2-Oxoadipate + L-Glutamate (R01939, EC 2.6.1.39). Catalysed by aromatic amino acid aminotransferase I / 2-aminoadipate transaminase: CcaverHIS019_0701480 (CcaHIS019_0701480), CcaverHIS019_0705380 (CcaHIS019_0705380).
6. L-2-Aminoadipate => L-2-Aminoadipate adenylate. L-2-Aminoadipate + ATP <=> L-2-Aminoadipate adenylate + Diphosphate (R03098, EC 1.2.1.95). Catalysed by L-2-aminoadipate reductase: LYS2 (CcaHIS019_0110290).
7. L-2-Aminoadipate adenylate => alpha-Aminoadipoyl-S-acyl enzyme. L-2-Aminoadipate adenylate + Holo-Lys2 <=> alpha-Aminoadipoyl-S-acyl enzyme + AMP (R04863, EC 1.2.1.95). Catalysed by L-2-aminoadipate reductase: LYS2.
8. alpha-Aminoadipoyl-S-acyl enzyme => L-2-Aminoadipate 6-semialdehyde. alpha-Aminoadipoyl-S-acyl enzyme + NADPH + H+ <=> L-2-Aminoadipate 6-semialdehyde + Holo-Lys2 + NADP+ (R04390, EC 1.2.1.95). Catalysed by L-2-aminoadipate reductase: LYS2.
9. L-2-Aminoadipate 6-semialdehyde <=> N6-(L-1,3-Dicarboxypropyl)-L-lysine. N6-(L-1,3-Dicarboxypropyl)-L-lysine + NADP+ + H2O <=> L-Glutamate + L-2-Aminoadipate 6-semialdehyde + NADPH + H+ (R02315, EC 1.5.1.10). Catalysed by spermidine synthase / saccharopine dehydrogenase (NADP+, L-glutamate-forming): LYS9 (CcaHIS019_0502360).
10. N6-(L-1,3-Dicarboxypropyl)-L-lysine <=> L-Lysine. N6-(L-1,3-Dicarboxypropyl)-L-lysine + NAD+ + H2O <=> L-Lysine + 2-Oxoglutarate + NADH + H+ (R00715, EC 1.5.1.7). Catalysed by saccharopine dehydrogenase (NAD+, L-lysine forming): LYS1 (CcaHIS019_0608570).

Lysine biosynthesis, DAP aminotransferase pathway, aspartate => lysine (module M00527, partly present):
1. L-Aspartate => 4-Phospho-L-aspartate. ATP + L-Aspartate <=> ADP + 4-Phospho-L-aspartate (R00480, EC 2.7.2.4). Catalysed by aspartate kinase: HOM3 (CcaHIS019_0201190).
2. 4-Phospho-L-aspartate => L-Aspartate 4-semialdehyde. L-Aspartate 4-semialdehyde + Orthophosphate + NADP+ <=> 4-Phospho-L-aspartate + NADPH + H+ (R02291, EC 1.2.1.11). Catalysed by aspartate-semialdehyde dehydrogenase: HOM2 (CcaHIS019_0104790).
3. L-Aspartate 4-semialdehyde => (2S,4S)-4-Hydroxy-2,3,4,5-tetrahydrodipicolinate. Reaction R10147. No gene is listed for this step.
4. (2S,4S)-4-Hydroxy-2,3,4,5-tetrahydrodipicolinate => 2,3,4,5-Tetrahydrodipicolinate. Reaction R04198 or R04199. No gene is listed for this step.
5. 2,3,4,5-Tetrahydrodipicolinate <=> LL-2,6-Diaminoheptanedioate. Reaction R07613. No gene is listed for this step.
6. LL-2,6-Diaminoheptanedioate <=> meso-2,6-Diaminoheptanedioate (R02735, EC 5.1.1.7). Catalysed by diaminopimelate epimerase: dapF (CcaHIS019_0106930).
7. meso-2,6-Diaminoheptanedioate => L-Lysine. meso-2,6-Diaminoheptanedioate <=> L-Lysine + CO2 (R00451, EC 4.1.1.20). Catalysed by diaminopimelate decarboxylase: CcaverHIS019_0211370 (CcaHIS019_0211370), lysA (CcaHIS019_0502080).

Further reactions:
L-Homoserine <=> L-Aspartate 4-semialdehyde. L-Homoserine + NAD+ <=> L-Aspartate 4-semialdehyde + NADH + H+ (R01773, EC 1.1.1.3). Catalysed by homoserine dehydrogenase: HOM6 (CcaHIS019_0100630).
L-Homoserine <=> L-Aspartate 4-semialdehyde. L-Homoserine + NADP+ <=> L-Aspartate 4-semialdehyde + NADPH + H+ (R01775, EC 1.1.1.3). Catalysed by homoserine dehydrogenase: HOM6.

Modules complete in this genome:
Lysine biosynthesis, AAA pathway, 2-oxoglutarate => 2-aminoadipate => lysine (M00030)
Lysine biosynthesis, 2-oxoglutarate => 2-oxoadipate (M00433)
